Organism: Actinomyces glycerinitolerans. Proteins placed by automatic annotation (unreviewed entries).

Sub-pathway: XMP from IMP
Step 1 of 1: IMP dehydrogenase (EC 1.1.1.205). Genes: guaB (ACGLYG10_0437, A0A1M4RX09)
  IMP + NAD(+) + H2O = XMP + NADH + H(+) [RHEA:11708]

Pathway: XMP biosynthesis via de novo pathway (purine metabolism) in Actinomyces glycerinitolerans.
